One subsystem of EMBL GEMs Paracoccus sediminis DSM 26170, a genome-scale metabolic model of Paracoccus sediminis DSM 26170: 32 reactions and 26 genes.
The model file names no subsystems; reactions are grouped by the subsystem or pathway that their identifiers have in BiGG, VMH, KEGG or MetaCyc, so a group may be only a fragment of its pathway.

1. Acetylornithine deacetylase, EC 3.5.1.16
   N2-Acetyl-L-ornithine + H2O => Acetate + Ornithine  (cytosol)

2. Ornithine carbamoyltransferase, EC 2.1.3.3
   Carbamoyl phosphate + Ornithine <=> L-Citrulline + H+ + Phosphate  (cytosol)
   Genes: WP_089386273.1

3. Argininosuccinate synthase, EC 6.3.4.5
   L-Aspartate + ATP + L-Citrulline => AMP + N(omega)-(L-Arginino)succinate + H+ + Diphosphate  (cytosol)
   Genes: WP_089387283.1

4. Argininosuccinate lyase, EC 4.3.2.1
   N(omega)-(L-Arginino)succinate <=> L-Arginine + Fumarate  (cytosol)
   Genes: WP_089387320.1

5. Arginine decarboxylase, EC 4.1.1.19
   L-Arginine + H+ => Agmatine + CO2  (cytosol)

6. Agmatinase, EC 3.5.3.11
   Agmatine + H2O => Putrescine + Urea  (cytosol)
   Genes: WP_089387176.1

7. Putrescine Transaminase, EC 2.6.1.82
   2-Oxoglutarate + Putrescine => 4-Aminobutanal + L-Glutamate  (cytosol)

8. Aminobutyraldehyde dehydrogenase, EC 1.2.1.3
   4-Aminobutanal + H2O + NAD+ => 4-Aminobutanoate + 2 H+ + NADH  (cytosol)
   Genes: WP_089387256.1 or WP_089388935.1

9. 4-aminobutyrate transaminase, EC 2.6.1.19
   4-Aminobutanoate + 2-Oxoglutarate => L-Glutamate + Succinic semialdehyde  (cytosol)
   Genes: WP_089386272.1 or WP_089387432.1

10. N-acetylglutamate synthase, EC 2.3.1.1
   Acetyl-CoA + L-Glutamate => N-Acetyl-L-glutamate + CoA + H+  (cytosol)
   Genes: WP_089387308.1

11. Acetylglutamate kinase, EC 2.7.2.8
   N-Acetyl-L-glutamate + ATP => N-Acetyl-L-glutamyl 5-phosphate + ADP  (cytosol)
   Genes: WP_089386690.1

12. N-acetyl-g-glutamyl-phosphate reductase, EC 1.2.1.38
   N-Acetyl-L-glutamate 5-semialdehyde + NADP+ + Phosphate <=> N-Acetyl-L-glutamyl 5-phosphate + H+ + NADPH  (cytosol)
   Genes: WP_089386975.1

13. Acetylornithine transaminase, EC 2.6.1.11
   N2-Acetyl-L-ornithine + 2-Oxoglutarate <=> N-Acetyl-L-glutamate 5-semialdehyde + L-Glutamate  (cytosol)
   Genes: WP_089386272.1

14. Glutamate 5-kinase, EC 2.7.2.11
   ATP + L-Glutamate => ADP + L-Glutamate 5-phosphate  (cytosol)
   Genes: WP_089388086.1

15. Glutamate-5-semialdehyde dehydrogenase, EC 1.2.1.41
   L-Glutamate 5-phosphate + H+ + NADPH => L-Glutamate 5-semialdehyde + NADP+ + Phosphate  (cytosol)
   Genes: WP_089388299.1

16. L-glutamate 5-semialdehyde dehydratase (spontaneous)
   L-Glutamate 5-semialdehyde => 1-Pyrroline-5-carboxylate + H+ + H2O  (cytosol)
   Genes: none (spontaneous)

17. 1-pyrroline-5-carboxylate dehydrogenase, EC 1.5.1.12
   1-Pyrroline-5-carboxylate + 2 H2O + NAD+ => L-Glutamate + H+ + NADH  (cytosol)
   Genes: WP_089388783.1

18. Pyrroline-5-carboxylate reductase, EC 1.5.1.2
   1-Pyrroline-5-carboxylate + 2 H+ + NADPH => NADP+ + L-Proline  (cytosol)
   Genes: WP_089389075.1

19. Proline dehydrogenase, EC 1.5.99.8
   FAD + L-Proline => 1-Pyrroline-5-carboxylate + FADH2 + H+  (cytosol)
   Genes: WP_089388783.1

20. Pyrroline-5-carboxylate reductase(nadh), EC 1.5.99.8
   1-Pyrroline-5-carboxylate + 2 H+ + NADH => NAD+ + L-Proline  (cytosol)
   Genes: WP_089389075.1

21. Succinate-semialdehyde dehydrogenase (NAD), EC 1.2.1.24
   H2O + NAD+ + Succinic semialdehyde => 2 H+ + NADH + Succinate  (cytosol)
   Genes: WP_089388401.1

22. Succinate-semialdehyde dehydrogenase (NADP), EC 1.2.1.79
   H2O + NADP+ + Succinic semialdehyde => 2 H+ + NADPH + Succinate  (cytosol)
   Genes: WP_089387484.1 or WP_089388401.1

23. Arginine succinyltransferase, EC 2.3.1.109
   L-Arginine + Succinyl-CoA => CoA + H+ + N2-Succinyl-L-arginine  (cytosol)

24. Succinylarginine dihydrolase, EC 3.5.3.23
   2 H+ + 2 H2O + N2-Succinyl-L-arginine => CO2 + 2 Ammonium + N2-Succinyl-L-ornithine  (cytosol)
   Genes: WP_089386272.1

25. Succinylornithine transaminase, EC 2.6.1.81
   2-Oxoglutarate + N2-Succinyl-L-ornithine => L-Glutamate + N2-Succinyl-L-glutamate 5-semialdehyde  (cytosol)
   Genes: WP_089386272.1

26. Succinylglutamic semialdehyde dehydrogenase, EC 1.2.1.71
   H2O + NAD+ + N2-Succinyl-L-glutamate 5-semialdehyde => 2 H+ + NADH + N2-Succinyl-L-glutamate  (cytosol)
   Genes: WP_089388483.1

27. Succinylglutamate desuccinylase, EC 3.5.1.96
   H2O + N2-Succinyl-L-glutamate => L-Glutamate + Succinate  (cytosol)

28. Ornithine cyclodeaminase, EC 4.3.1.12
   Ornithine => Ammonium + L-Proline  (cytosol)
   Genes: WP_089387939.1 or WP_089388981.1

29. Ornithine Decarboxylase, EC 4.1.1.17
   H+ + Ornithine => CO2 + Putrescine  (cytosol)
   Genes: WP_089387379.1

30. Ornithine transaminase, EC 2.6.1.13
   2-Oxoglutarate + Ornithine => L-Glutamate + L-Glutamate 5-semialdehyde  (cytosol)
   Genes: WP_089386272.1

31. Aminopeptidase (pro-gly)
   H2O + L-Prolinylglycine => Glycine + L-Proline  (cytosol)
   Genes: WP_089387008.1 or WP_089387068.1 or WP_089388067.1

32. Carbamoyl-phosphate synthase (glutamine-hydrolysing), EC 6.3.5.5
   2 ATP + L-Glutamine + H2O + Bicarbonate => 2 ADP + Carbamoyl phosphate + L-Glutamate + 2 H+ + Phosphate  (cytosol)
   Genes: WP_089386404.1 or WP_089386994.1 or (WP_089386404.1 and WP_089386994.1)

Subsystem: Arginine and proline metabolism